Pathway: VEGF signaling pathway - Meriones unguiculatus (Mongolian gerbil)
KEGG pathway mun04370
Organism: Meriones unguiculatus (Mongolian gerbil) (Eukaryotes > Animals > Mammals > Rodents)
The steps and any description are KEGG's general ones. This genome's genes are matched to them by orthology.
Class: Environmental Information Processing > Signal transduction

There is now much evidence that VEGFR-2 is the major mediator of VEGF-driven responses in endothelial cells and it is considered to be a crucial signal transducer in both physiologic and pathologic angiogenesis. The binding of VEGF to VEGFR-2 leads to a cascade of different signaling pathways, resulting in the up-regulation of genes involved in mediating the proliferation and migration of endothelial cells and promoting their survival and vascular permeability. For example, the binding of VEGF to VEGFR-2 leads to dimerization of the receptor, followed by intracellular activation of the PLCgamma;PKC-Raf kinase-MEK-mitogen-activated protein kinase (MAPK) pathway and subsequent initiation of DNA synthesis and cell growth, whereas activation of the phosphatidylinositol 3' -kinase (PI3K)-Akt pathway leads to increased endothelial-cell survival. Activation of PI3K, FAK, and p38 MAPK is implicated in cell migration signaling.

[Interactions and regulation (reference wiring, genes placed by orthology)]
- Vegfa activates Kdr.
- Kdr activates Sh2d2a, Plcg1/Plcg2, Shc2, Ptk2, Pxn, Cdc42, Pik3cb group (Pik3cb, Pik3ca, Pik3cd, Pik3r2, Pik3r1, Pik3r3) and Src.
- Plcg1/Plcg2 activates Ppp3cc group (Ppp3cc, Ppp3cb, Ppp3ca, Ppp3r1, Ppp3r2), Pla2g4a group (Pla2g4a, Pla2g4b, Pla2g4e, Pla2g4d, Pla2g4f) and Nos3 via Calcium cation.
- Plcg1/Plcg2 activates Prkca/Prkcb/Prkcg via Diacylglycerol.
- Plcg1/Plcg2 binds Sh2d2a.
- Prkca/Prkcb/Prkcg activates Raf1.
- Prkca/Prkcb/Prkcg activates Sphk2/Sphk1 by phosphorylation.
- Sphk2/Sphk1 acts indirectly on Hras group (Hras, Kras, Nras, 110544642 [NRAS]).
- Hras group activates Raf1.
- Raf1 activates Map2k1/Map2k2 by phosphorylation.
- Map2k1/Map2k2 activates Mapk3/Mapk1 by phosphorylation.
- Mapk3/Mapk1 activates Pla2g4a group.
- Ppp3cc group activates Nfatc2 by dephosphorylation.
- Nfatc2 induces expression of Ptgs2.
- Src activates Pik3cb group.
- Pik3cb group activates Rac1/Rac2/Rac3 and Akt2/Akt1/Akt3 via Phosphatidylinositol-3,4,5-trisphosphate.
- Akt2/Akt1/Akt3 activates Nos3 by phosphorylation.
- Akt2/Akt1/Akt3 inhibits Casp9 and Bad by phosphorylation.
- Cdc42 activates Mapk14 group (Mapk14, Mapk13, Mapk12, Mapk11).
- Mapk14 group activates Mapkapk2/Mapkapk3 by phosphorylation.
- Mapkapk2/Mapkapk3 activates Hspb1 by phosphorylation.

[Genes]
- Ptk2 (110542391): focal adhesion kinase 1 isoform X4 [K05725; EC 2.7.10.2]
- 110544642: GTPase NRas [K07828]
- Nras (110544765): GTPase NRas [K07828]
- Cdc42 (110545010): cell division control protein 42 homolog isoform X2 [K04393]
- Casp9 (110545060): caspase-9 isoform X1 [K04399; EC 3.4.22.62]
- Pxn (110545583): paxillin isoform X1 [K05760]
- Mapk14 (110546562): mitogen-activated protein kinase 14 isoform X1 [K04441; EC 2.7.11.24]
- Mapk13 (110546585): mitogen-activated protein kinase 13 [K04441; EC 2.7.11.24]
- Nfatc2 (110547352): nuclear factor of activated T-cells, cytoplasmic 2 isoform X1 [K17332]
- Mapk3 (110547978): mitogen-activated protein kinase 3 [K04371; EC 2.7.11.24]
- Pik3cb (110548394): phosphatidylinositol 4,5-bisphosphate 3-kinase catalytic subunit beta isoform isoform X1 [K00922; EC 2.7.1.153]
- Rac2 (110548466): ras-related C3 botulinum toxin substrate 2 [K07860]
- Rac3 (110548820): ras-related C3 botulinum toxin substrate 3 [K07861]
- Pik3r2 (110549145): phosphatidylinositol 3-kinase regulatory subunit beta [K02649]
- Mapk12 (110549673): mitogen-activated protein kinase 12 [K04441; EC 2.7.11.24]
- Mapk11 (110549680): mitogen-activated protein kinase 11 isoform X1 [K04441; EC 2.7.11.24]
- Plcg2 (110550263): 1-phosphatidylinositol 4,5-bisphosphate phosphodiesterase gamma-2 [K05859; EC 3.1.4.11]
- Mapkapk2 (110550321): MAP kinase-activated protein kinase 2 [K04443; EC 2.7.11.1]
- Vegfa (110550366): vascular endothelial growth factor A, long form isoform X3 [K05448]
- Sphk2 (110550495): sphingosine kinase 2 isoform X1 [K04718; EC 2.7.1.91]
- Raf1 (110550814): RAF proto-oncogene serine/threonine-protein kinase isoform X2 [K04366; EC 2.7.11.1]
- Shc2 (110551355): SHC-transforming protein 2 isoform X4 [K17447]
- Bad (110551603): bcl2-associated agonist of cell death isoform X1 [K02158]
- Ppp3cc (110551668): serine/threonine-protein phosphatase 2B catalytic subunit gamma isoform isoform X2 [K04348; EC 3.1.3.16]
- Ppp3cb (110551992): serine/threonine-protein phosphatase 2B catalytic subunit beta isoform isoform X4 [K04348; EC 3.1.3.16]
- Plcg1 (110552794): 1-phosphatidylinositol 4,5-bisphosphate phosphodiesterase gamma-1 isoform X1 [K01116; EC 3.1.4.11]
- Ptgs2 (110553489): prostaglandin G/H synthase 2 [K11987; EC 1.14.99.1]
- Pla2g4a (110553491): cytosolic phospholipase A2 isoform X1 [K16342; EC 3.1.1.4]
- Pik3r1 (110553683): phosphatidylinositol 3-kinase regulatory subunit alpha isoform X1 [K02649]
- Mapk1 (110553796): mitogen-activated protein kinase 1 isoform X2 [K04371; EC 2.7.11.24]
- Hras (110553931): GTPase HRas isoform X1 [K02833]
- Pla2g4b (110554755): cytosolic phospholipase A2 beta isoform X2 [K16342; EC 3.1.1.4]
- Pla2g4e (110554759): cytosolic phospholipase A2 epsilon isoform X2 [K16342; EC 3.1.1.4]
- Pla2g4d (110554765): LOW QUALITY PROTEIN: cytosolic phospholipase A2 delta [K16342; EC 3.1.1.4]
- Pla2g4f (110554773): cytosolic phospholipase A2 zeta isoform X1 [K16342; EC 3.1.1.4]
- Prkca (110555335): protein kinase C alpha type [K02677; EC 2.7.11.13]
- Map2k2 (110555605): dual specificity mitogen-activated protein kinase kinase 2 isoform X1 [K04369; EC 2.7.12.2]
- Hspb1 (110555867): heat shock protein beta-1 [K04455]
- Ppp3ca (110555973): protein phosphatase 3 catalytic subunit alpha isoform X1 [K04348; EC 3.1.3.16]
- Prkcg (110556016): protein kinase C gamma type [K19663; EC 2.7.11.13]
- Pik3ca (110556252): phosphatidylinositol 4,5-bisphosphate 3-kinase catalytic subunit alpha isoform [K00922; EC 2.7.1.153]
- Akt2 (110556719): RAC-beta serine/threonine-protein kinase isoform X1 [K04456; EC 2.7.11.1]
- Kdr (110556944): vascular endothelial growth factor receptor 2 [K05098; EC 2.7.10.1]
- Rac1 (110557417): ras-related C3 botulinum toxin substrate 1 isoform X1 [K04392]
- Kras (110558913): GTPase KRas isoform X1 [K07827]
- Ppp3r1 (110558957): calcineurin subunit B type 1 [K06268]
- Akt1 (110558966): RAC-alpha serine/threonine-protein kinase [K04456; EC 2.7.11.1]
- Map2k1 (110559000): dual specificity mitogen-activated protein kinase kinase 1 [K04368; EC 2.7.12.2]
- Prkcb (110559612): protein kinase C beta type isoform X1 [K19662; EC 2.7.11.13]
- Ppp3r2 (110561325): calcineurin subunit B type 2 [K06268]
- Nos3 (110562552): nitric oxide synthase 3 isoform X1 [K13242; EC 1.14.13.39]
- Pik3r3 (110563512): phosphatidylinositol 3-kinase regulatory subunit gamma isoform X1 [K02649]
- Sh2d2a (110564393): SH2 domain-containing protein 2A isoform X1 [K08273]
- Mapkapk3 (110564553): MAP kinase-activated protein kinase 3 [K04444; EC 2.7.11.1]
- Sphk1 (110564670): sphingosine kinase 1 isoform X5 [K04718; EC 2.7.1.91]
- Akt3 (110564898): RAC-gamma serine/threonine-protein kinase isoform X1 [K04456; EC 2.7.11.1]
- Pik3cd (110565112): phosphatidylinositol 4,5-bisphosphate 3-kinase catalytic subunit delta isoform isoform X1 [K00922; EC 2.7.1.153]
- Src (110566227): proto-oncogene tyrosine-protein kinase Src isoform X2 [K05704; EC 2.7.10.2]

[Compounds on the reference map, across all species]
Calcium cation; Diacylglycerol; Nitric oxide; D-myo-Inositol 1,4,5-trisphosphate; Prostaglandin I2; Phosphatidylinositol-3,4,5-trisphosphate

[Related pathways]
- Arachidonic acid metabolism; MAPK signaling pathway; Calcium signaling pathway; PI3K-Akt signaling pathway; Focal adhesion
